# Protein modification > phosphorylation > protein serine/threonine phosphatase superfamily > PPP Fe-Zn-dependent phosphatase families > PP4-class phosphatase complex > regulatory component PP4R3

Organism: Carica papaya
Source: MapMan bin assignment (PLAZA 5.0)

Genes assigned to this bin (2):
- Cpa.g.sc9.90
- Cpa.g.sc9.91

Identifier: 18.4.25.1.3.3
Parent bin: Protein modification > phosphorylation > protein serine/threonine phosphatase superfamily > PPP Fe-Zn-dependent phosphatase families > PP4-class phosphatase complex
